# Lipid metabolism > sphingolipid metabolism > ceramide biosynthesis > serine C-palmitoyltransferase activity > serine C-palmitoyltransferase complex > catalytic subunit LCB2

Organism: Physcomitrium patens
Source: MapMan bin assignment (MapMan store resource 542)

Genes assigned to this bin (2):
- pp3c5_18790v3.1
- pp3c5_18804v3.1

Identifier: 5.4.1.1.1.2
Parent bin: Lipid metabolism > sphingolipid metabolism > ceramide biosynthesis > serine C-palmitoyltransferase activity > serine C-palmitoyltransferase complex
